Organism: Candidatus Providencia siddallii. Proteins placed by automatic annotation (unreviewed entries).

Sub-pathway: S-adenosyl-L-methionine from L-methionine
Step 1 of 1: methionine adenosyltransferase (EC 2.5.1.6). Genes: metK (SOFFGTOCOR_0026, A0A0M6W7S4)
  L-methionine + ATP + H2O = S-adenosyl-L-methionine + phosphate + diphosphate [RHEA:21080]

Pathway: S-adenosyl-L-methionine biosynthesis (amino-acid biosynthesis) in Candidatus Providencia siddallii.
